Fatty Acid Degradation in Leptolyngbya valderiana BDU 20041
Subsystem of EMBL GEMs Leptolyngbya valderiana BDU 20041, a genome-scale metabolic model of Leptolyngbya valderiana BDU 20041. It holds 3 reactions and 4 genes.
The model file names no subsystems; reactions are grouped by the subsystem or pathway that their identifiers have in BiGG, VMH, KEGG or MetaCyc, so a group may be only a fragment of its pathway.

1. Acyl-CoA dehydrogenase (butanoyl-CoA) (ACOAD1), EC 1.3.99.2
   Crotonoyl-CoA + H+ + Nicotinamide adenine dinucleotide - reduced → Butanoyl-CoA + Nicotinamide adenine dinucleotide  (cytosol)
   Genes: WP_063717021.1 or WP_063718507.1

2. Acyl-CoA dehydrogenase (hexanoyl-CoA) (ACOAD2), EC 1.3.1.44
   H+ + Trans-Hex-2-enoyl-CoA + Nicotinamide adenine dinucleotide - reduced → Hexanoyl-CoA (n-C6:0CoA) + Nicotinamide adenine dinucleotide  (cytosol)
   Genes: WP_063718507.1

3. Fatty acid  CoA ligase  tetradecanoate (FACOAL140)
   ATP + Coenzyme A + Tetradecanoate (n-C14:0) → AMP + Diphosphate + Tetradecanoyl-CoA (n-C14:0CoA)  (cytosol)
   Genes: WP_063716622.1 or WP_082901577.1

Genes: WP_063717021.1, WP_063718507.1, WP_063716622.1, WP_082901577.1